One subsystem of AGORA2 Leuconostoc pseudomesenteroides ERR2221296, a genome-scale metabolic model of Leuconostoc pseudomesenteroides ERR2221296, version 2.01: 3 reactions and 5 genes.
Reactions are grouped by the subsystem they have in other AGORA2 strains.

1. Glucosyltransferase IV, reversible, EC 2.4.1.-
   phosphate + Sucrose <-> D-Fructose + D-Glucose 1-phosphate  (cytoplasm)
   Genes: ERR2221296.contigs.RAST.CDS.1728
   MetaNetX MNXR79288

2. 3-deoxy-D-manno-octulosonic-acid 8-phosphate synthease, reversible, EC 2.5.1.55
   D-Arabinose 5-phosphate + H2O + Phosphoenolpyruvate <-> 3-Deoxy-D-manno-octulosonate 8-phosphate + phosphate  (cytoplasm)
   Genes: ERR2221296.contigs.RAST.CDS.1052 or ERR2221296.contigs.RAST.CDS.636
   MetaNetX MNXR3176

3. dTDP-4-dehydrorhamnose reductase, reversible, EC 1.1.1.133
   dTDP-4-dehydro-6-deoxy-L-mannose(2-) + H+ + NADPH <-> dTDP-L-rhamnose + NADP+  (cytoplasm)
   Genes: ERR2221296.contigs.RAST.CDS.445 or ERR2221296.contigs.RAST.CDS.866
   MetaNetX MNXR69950

Genes: ERR2221296.contigs.RAST.CDS.1728, ERR2221296.contigs.RAST.CDS.1052, ERR2221296.contigs.RAST.CDS.636, ERR2221296.contigs.RAST.CDS.445, ERR2221296.contigs.RAST.CDS.866

Subsystem: Lipopolysaccharide biosynthesis